# Protein homeostasis > ubiquitin-proteasome system > ubiquitin-fold protein conjugation > ubiquitin conjugation (ubiquitylation) > ubiquitin receptor regulatory protein (DA1)

Organism: Erigeron canadensis
Source: MapMan bin assignment (PLAZA 5.0)

Genes assigned to this bin (7):
ECA233G5023, ECA238G0009, ECA238G0405, ECA246G3094, ECA246G3638, ECA246G4113, ECA247G0713

Identifier: 19.2.2.1.6
Parent bin: Protein homeostasis > ubiquitin-proteasome system > ubiquitin-fold protein conjugation > ubiquitin conjugation (ubiquitylation)
